PlantCoreMetabolism v2.0.0 (sshameer/Vallarino_et_al_2021): cholinebiosynthesisI
Organism: Solanum lycopersicum
4 reactions and 10 genes.

- 0.88 CPD-406 + 0.12 CPD-406 + S-ADENOSYLMETHIONINE -> ADENOSYL-HOMO-CYS + 0.12 CPD-5441 + 0.88 CPD-5441 in the cytoplasm. RXN-5642:NIL (EC 2.1.1.103), encoded by LOC543681 [Solyc03g118750_._3] or LOC101247110 [Solyc12g040790_._2] or Solyc06g068950_._3.
- 0.12 CPD-5441 + S-ADENOSYLMETHIONINE + 0.88 CPD-5441 -> ADENOSYL-HOMO-CYS + 0.94 PHOSPHORYL-CHOLINE + 0.06 H+ + 0.06 PHOSPHORYL-CHOLINE in the cytoplasm. RXN-5643:NIL (EC 2.1.1.103), encoded by Solyc06g068950_._3 or LOC101265688 [Solyc10g079450_._2] or LOC543681 [Solyc03g118750_._3] or LOC101254967 [Solyc02g067890_._3] or LOC101247110 [Solyc12g040790_._2] or Solyc03g118755_._1.
- L-Serine + H+ -> ETHANOL-AMINE + CARBON-DIOXIDE in the cytoplasm. RXN-5641:NIL (EC 4.1.1.-), encoded by LOC101262912 [Solyc04g071140_._3].
- ETHANOL-AMINE + 0.35 aATP + 0.65 ATP -> 0.72 H+ + 0.87 PHOSPHORYL-ETHANOLAMINE + 0.5 aADP + 0.5 ADP + 0.13 PHOSPHORYL-ETHANOLAMINE in the cytoplasm. ETHANOLAMINE-KINASE-RXN:Ethanolamine kinase (EC 2.7.1.82), encoded by LOC101256870 [Solyc04g072020_._3] or LOC101258577 [Solyc08g066820_._3] or LOC101264174 [Solyc02g069750_._2].

Genes: LOC543681, LOC101247110, Solyc06g068950_._3, LOC101265688, LOC101254967, Solyc03g118755_._1, LOC101262912, LOC101256870, LOC101258577, LOC101264174